A KEGG organism pathway
Organism: Mycoplasmopsis agalactiae PG2 (Prokaryotes > Bacteria > Mycoplasmatota > Mycoplasmopsis)
The steps and any description are KEGG's general ones. This genome's genes are matched to them by orthology.

Reaction sequence 1
(1) Glycerone phosphate <=> D-Glyceraldehyde 3-phosphate. D-Glyceraldehyde 3-phosphate <=> Glycerone phosphate (R01015, EC 5.3.1.1). Catalysed by triosephosphate isomerase (TIM): tpiA (MAG5140).
(2) D-Glyceraldehyde 3-phosphate <=> 3-Phospho-D-glyceroyl phosphate. D-Glyceraldehyde 3-phosphate + Orthophosphate + NAD+ <=> 3-Phospho-D-glyceroyl phosphate + NADH + H+ (R01061, EC 1.2.1.12). Catalysed by glyceraldehyde 3-phosphate dehydrogenase (phosphorylating): gap (MAG0550).
(3) 3-Phospho-D-glyceroyl phosphate <=> 3-Phospho-D-glycerate. ATP + 3-Phospho-D-glycerate <=> ADP + 3-Phospho-D-glyceroyl phosphate (R01512, EC 2.7.2.3). Catalysed by phosphoglycerate kinase: pgk (MAG5860).
(4) 3-Phospho-D-glycerate <=> 2-Phospho-D-glycerate. 2-Phospho-D-glycerate <=> 3-Phospho-D-glycerate (R01518, EC 5.4.2.12). Catalysed by 2,3-bisphosphoglycerate-independent phosphoglycerate mutase: pgm (MAG6890).
(5) 2-Phospho-D-glycerate <=> Phosphoenolpyruvate. 2-Phospho-D-glycerate <=> Phosphoenolpyruvate + H2O (R00658, EC 4.2.1.11). Catalysed by enolase 1/2/3: eno (MAG3190).
(6) Phosphoenolpyruvate => Pyruvate. ATP + Pyruvate <=> ADP + Phosphoenolpyruvate (R00200, EC 2.7.1.40). Catalysed by pyruvate kinase: pyk (MAG1440).

Reaction sequence 2
(1) Pyruvate + Thiamin diphosphate => 2-(alpha-Hydroxyethyl)thiamine diphosphate. Pyruvate + Thiamin diphosphate <=> 2-(alpha-Hydroxyethyl)thiamine diphosphate + CO2 (R00014, EC 1.2.4.1). Catalysed by pyruvate dehydrogenase E1 component subunit alpha: pdhA (MAG0930); pyruvate dehydrogenase E1 component subunit beta: pdhB (MAG0940).
(2) 2-(alpha-Hydroxyethyl)thiamine diphosphate + Enzyme N6-(lipoyl)lysine <=> [Dihydrolipoyllysine-residue acetyltransferase] S-acetyldihydrolipoyllysine + Thiamin diphosphate (R03270, EC 1.2.4.1). Catalysed by pyruvate dehydrogenase E1 component subunit alpha: pdhA; pyruvate dehydrogenase E1 component subunit beta: pdhB.
(3) [Dihydrolipoyllysine-residue acetyltransferase] S-acetyldihydrolipoyllysine <=> Acetyl-CoA + Enzyme N6-(dihydrolipoyl)lysine. Acetyl-CoA + Enzyme N6-(dihydrolipoyl)lysine <=> CoA + [Dihydrolipoyllysine-residue acetyltransferase] S-acetyldihydrolipoyllysine (R02569, EC 2.3.1.12). Catalysed by pyruvate dehydrogenase E2 component (dihydrolipoyllysine-residue acetyltransferase): pdhC (MAG0950).
Alternative to steps 1-3: Pyruvate => Acetyl-CoA. Pyruvate + CoA + NAD+ <=> Acetyl-CoA + CO2 + NADH + H+ (R00209, EC 1.2.1.104). Catalysed by pyruvate dehydrogenase E1 component subunit alpha: pdhA; pyruvate dehydrogenase E1 component subunit beta: pdhB; dihydrolipoyl dehydrogenase: pdhD (MAG0960); pyruvate dehydrogenase E2 component (dihydrolipoyllysine-residue acetyltransferase): pdhC.
(4) Enzyme N6-(dihydrolipoyl)lysine <=> Enzyme N6-(lipoyl)lysine. Enzyme N6-(dihydrolipoyl)lysine + NAD+ <=> Enzyme N6-(lipoyl)lysine + NADH + H+ (R07618, EC 1.8.1.4). Catalysed by dihydrolipoyl dehydrogenase: pdhD.

Reaction sequence 3 (genes listed for only part of it)
(1) alpha-D-Glucose => alpha-D-Glucose 6-phosphate. Reaction R01786 or R02189 or R09085. No gene is listed for this step.
(2) alpha-D-Glucose 6-phosphate <=> D-Fructose 6-phosphate (R13199, EC 5.3.1.9). Catalysed by glucose-6-phosphate isomerase: pgiB (MAG3160), pgiB (MAG3170).
(3) D-Fructose 6-phosphate => D-Fructose 1,6-bisphosphate. Reaction R00756 or R05805. No gene is listed for this step.
(4) D-Fructose 1,6-bisphosphate <=> Glycerone phosphate + D-Glyceraldehyde 3-phosphate (R01068, EC 4.1.2.13). Catalysed by fructose-bisphosphate aldolase, class II: fba (MAG0780).
(5) Glycerone phosphate <=> D-Glyceraldehyde 3-phosphate. Reaction R01015 (tpiA), as in step 1 of reaction sequence 1.
(6) D-Glyceraldehyde 3-phosphate <=> 3-Phospho-D-glyceroyl phosphate. Reaction R01061 (gap), as in step 2 of reaction sequence 1.
(7) 3-Phospho-D-glyceroyl phosphate <=> 3-Phospho-D-glycerate. Reaction R01512 (pgk), as in step 3 of reaction sequence 1.
(8) 3-Phospho-D-glycerate <=> 2-Phospho-D-glycerate. Reaction R01518 (pgm), as in step 4 of reaction sequence 1.
(9) 2-Phospho-D-glycerate <=> Phosphoenolpyruvate. Reaction R00658 (eno), as in step 5 of reaction sequence 1.
(10) Phosphoenolpyruvate => Pyruvate. Reaction R00200 (pyk), as in step 6 of reaction sequence 1.

Further reactions
alpha-D-Glucose 6-phosphate <=> beta-D-Glucose 6-phosphate (R02739, EC 5.3.1.9). Catalysed by glucose-6-phosphate isomerase: pgiB.
alpha-D-Glucose 6-phosphate <=> beta-D-Fructose 6-phosphate (R02740, EC 5.3.1.9). Catalysed by glucose-6-phosphate isomerase: pgiB.
(S)-Lactate <=> Pyruvate. (S)-Lactate + NAD+ <=> Pyruvate + NADH + H+ (R00703, EC 1.1.1.27). Catalysed by L-lactate dehydrogenase: ldh (MAG4900).
Ethanol <=> Acetaldehyde. Ethanol + NAD+ <=> Acetaldehyde + NADH + H+ (R00754, EC 1.1.1.1). Catalysed by alcohol dehydrogenase, propanol-preferring: adhT (MAG4280), adhT (MAG4340).
D-Glucose 1-phosphate => alpha-D-Glucose. D-Glucose 1-phosphate + H2O <=> alpha-D-Glucose + Orthophosphate (R00947, EC 3.1.3.10). Catalysed by glucose-1-phosphatase: MAG5270.
D-Glucose 1-phosphate <=> alpha-D-Glucose 6-phosphate (R00959, EC 5.4.2.2). Catalysed by phosphoglucomutase: MAG4650.

Name of this pathway: Glycolysis / Gluconeogenesis - Mycoplasmopsis agalactiae PG2
KEGG pathway maa00010
Class: Metabolism > Carbohydrate metabolism

Modules complete in this genome
Glycolysis, core module involving three-carbon compounds (M00002)
Pyruvate oxidation, pyruvate => acetyl-CoA (M00307)
